Riboflavin biosynthesis in Pseudalgibacter alginicilyticus

Class: Cofactor biosynthesis. Proteins placed by automatic annotation (unreviewed entries).

Sub-pathway: 2-hydroxy-3-oxobutyl phosphate from D-ribulose 5-phosphate
Step 1 of 1: 3,4-dihydroxy-2-butanone-4-phosphate synthase (EC 4.1.99.12). Genes: ribB (APS56_02455, A0A0P0D8N4)
  D-ribulose 5-phosphate = (2S)-2-hydroxy-3-oxobutyl phosphate + formate + H(+) [RHEA:18457]

Sub-pathway: 5-amino-6-(D-ribitylamino)uracil from GTP
Step 2 of 4: diaminohydroxyphosphoribosylaminopyrimidine deaminase (EC 3.5.4.26); 5-amino-6-(5-phosphoribosylamino)uracil reductase (EC 1.1.1.193). Genes: APS56_16325 (A0A0P0CQZ6)
  2,5-diamino-6-hydroxy-4-(5-phosphoribosylamino)-pyrimidine + H2O + H(+) = 5-amino-6-(5-phospho-D-ribosylamino)uracil + NH4(+) [RHEA:21868]
  5-amino-6-(5-phospho-D-ribitylamino)uracil + NADP(+) = 5-amino-6-(5-phospho-D-ribosylamino)uracil + NADPH + H(+) [RHEA:17845]

Sub-pathway: riboflavin from 2-hydroxy-3-oxobutyl phosphate and 5-amino-6-(D-ribitylamino)uracil
Step 1 of 2: 6,7-dimethyl-8-ribityllumazine synthase (EC 2.5.1.78). Genes: ribH (APS56_14435, A0A0P0D008)
  (2S)-2-hydroxy-3-oxobutyl phosphate + 5-amino-6-(D-ribitylamino)uracil = 6,7-dimethyl-8-(1-D-ribityl)lumazine + phosphate + 2 H2O + H(+) [RHEA:26152]
